Organism: Mus musculus (translated from human by orthology)

Regulation collected from pathway and interaction resources:
Aurkb (Aurora kinase B) activates [this gene product] [BioGRID, HINT, HPRD, HPRD-phos, PhosphoNetworks, PhosphoPoint, PhosphoSite, SIGNOR, SPIKE, Sparser, Wang, dbPTM, iPTMnet, phosphoELM; PMID 12689593, 18201571, 14744859, 17287340, 18669648, 19007248, 15108802, 19555392, 17178910, 15630414]
Plk1 (Serine/threonine-protein kinase PLK1) activates [this gene product] [DIP, HINT, HPRD, IntAct, Lit-BM-17, PhosphoSite, RLIMS-P, SIGNOR, Sparser, dbPTM, iPTMnet, phosphoELM; PMID 19468300, 19468302, 25486482, 27453045, 28692064, 30649923, 16565220, 17081983, 19007248, 19690332]
Cdk1 (Cyclin-dependent kinase 1) acts on [this gene product] [HPRD, HPRD-phos, PhosphoSite, SPIKE, iPTMnet, phosphoELM; PMID 16565220, 16964243, 18201571, 18669648, 20068231]
Chn2 acts on [this gene product] [ACSN, HPRD; PMID 12134164, 7673236, 11278894]
Map3k10 (Mitogen-activated protein kinase kinase kinase 10) acts on [this gene product] [HPRD, PhosphoPoint, SPIKE; PMID 9427749, 16713569]
Map3k4 (Mitogen-activated protein kinase kinase kinase 4) acts on [this gene product] [HPRD, PhosphoPoint; PMID 9079650]
Ppp2ca (Serine/threonine-protein phosphatase 2A catalytic subunit alpha isoform) inhibits [this gene product] [DEPOD, HPRD, SIGNOR, SPIKE; PMID 18201571]
Ppp2cb (Serine/threonine-protein phosphatase 2A catalytic subunit beta isoform) acts on [this gene product] [DEPOD; PMID 18201571]
Prc1 inhibits [this gene product] [HPRD, Wang; PMID 14744859]
Signalling regulators without a cited paper, each activates [this gene product]: Cdca8, Incenp [Wang]
Signalling regulators without a cited paper, each acts on [this gene product]: Chek1 [HPRD, PhosphoSite, iPTMnet, phosphoELM]
E2f1 (Transcription factor E2F1) induces transcription of [this gene product] [ARACNe-GTEx, DoRothEA-A, ExTRI, HTRI, HTRIdb, NTNU.Curated, Pavlidis2021, TFactS, TRRUST, DoRothEA confidence A; PMID 19015243, 21886810]
E2f4 (Transcription factor E2F4) regulates transcription of [this gene product] [HTRIdb, PAZAR, ReMap, DoRothEA confidence B; PMID 17531812]
Phosphorylation at Ser145 by Aurkb [HPRD, KEA, PhosphoNetworks, PhosphoSite, SIGNOR, phosphoELM; PMID 14744859, 18669648, 19007248]
Phosphorylation at Thr146 by Aurkb [HPRD, KEA, PhosphoSite, SIGNOR; PMID 14744859, 19007248]
Phosphorylation at Ser150 by Plk1 [dbPTM; PMID 19468300]
Phosphorylation at Ser158 by Plk1 [HPRD, PhosphoSite, RLIMS-P, SIGNOR, Sparser, dbPTM, phosphoELM; PMID 19468302, 30649923, 19007248, 19468300, 19690332]
Phosphorylation at Ser165 by Plk1 [HPRD, PhosphoSite, RLIMS-P, dbPTM, phosphoELM; PMID 19468300, 16565220, 17081983, 19468302]
Phosphorylation at Ser171 by Plk1 [HPRD, PhosphoSite, SIGNOR, dbPTM, phosphoELM; PMID 19468302, 16565220, 19007248, 19468300]
Phosphorylation at Ser186 by Aurkb [HPRD, KEA, PhosphoNetworks, PhosphoSite, SIGNOR, phosphoELM; PMID 14744859, 17287340]
Phosphorylation at Ser188 by Aurkb [HPRD, KEA, PhosphoSite, SIGNOR, phosphoELM; PMID 14744859, 17287340]
Phosphorylation at Ser204 by Chek1 [HPRD, PhosphoSite, phosphoELM]
Phosphorylation at Ser215 by Plk1 [HPRD, PhosphoSite, SIGNOR, phosphoELM; PMID 19468302]
Dephosphorylation at Ser388 by Ppp2ca [DEPOD, SIGNOR; PMID 18201571]; Ppp2cb [DEPOD; PMID 18201571]
Phosphorylation at Ser388 by Aurkb [HPRD, KEA, PhosphoNetworks, PhosphoSite, SIGNOR, Sparser, dbPTM, phosphoELM; PMID 12689593, 17178910]; Ppp2ca [SIGNOR; PMID 18201571]
Phosphorylation at Ser411 by Aurkb [HPRD, KEA, phosphoELM; PMID 12689593, 15108802]
Dephosphorylation at Thr585 by Ppp2ca [SIGNOR; PMID 18201571]
Phosphorylation at Thr585 by Cdk1 [HPRD, PhosphoSite, phosphoELM; PMID 16565220, 16964243, 18201571, 18669648, 20068231]; Ppp2ca [SIGNOR; PMID 18201571]
Binding partners, no direction known: Ect2 [DIP, HINT, HPRD, IntAct, Lit-BM-17, SPIKE; PMID 19468300, 19468302, 22750944, 18201571, 25068414, 25486482]; Grb2 [DOMINO, NetPath, SPIKE; PMID 12577067]; Ppp2r5e [HPRD, Lit-BM-17, SPIKE; PMID 18201571]; Prss23 [HPRD, SPIKE; PMID 16169070]; [this gene product] [HINT, HPRD, NetPath; PMID 12432077, 23235882, 9822598, 12577067]; Rnd2 [HPRD, SPIKE; PMID 12590651, 16189514]; Slc26a8 [HPRD, Lit-BM-17; PMID 11278976]; Tuba4a [HPRD, SPIKE; PMID 11942621, 16189514]; Tubg1 [HPRD, SPIKE; PMID 11942621, 16713569]; Vav1 [HPRD, SPIKE; PMID 10748082, 16189514]; Ywhab [DOMINO, HINT, HPRD, IntAct, SPIKE; PMID 15324660, 17353931, 33961781, 35271311, 17145710]; Ywhag [DOMINO, HINT, HPRD, IntAct, SPIKE; PMID 15324660, 17353931, 26496610, 33961781, 35271311, 17145710]

Target: Racgap1
Identifier: Q9WVM1
Protein name: Rac GTPase-activating protein 1